One subsystem of AGORA2 Paeniclostridium sordellii SSCC32135, a genome-scale metabolic model of Paeniclostridium sordellii SSCC32135, version 2.01: 92 reactions and 10 genes.
Reactions are grouped by the subsystem they have in other AGORA2 strains.

1. 3-oxoacyl-[acyl-carrier-protein] synthase (n-C10:0), EC 2.3.1.41
   H+ + Malonyl-[acyl-carrier protein] + Octanoyl-ACP (n-C8:0ACP) => 3-Oxodecanoyl-[acyl-carrier protein] + acyl carrier protein + CO2  (cytoplasm)
   Genes: Paeniclostridium_sordellii_SSCC32135__.RAST.CDS.1675 and Paeniclostridium_sordellii_SSCC32135__.RAST.CDS.1680
   MetaNetX MNXR81380

2. 3-oxoacyl-[acyl-carrier-protein] reductase (n-C10:0), EC 1.1.1.100
   3-Oxodecanoyl-[acyl-carrier protein] + H+ + NADPH <=> (R)-3-Hydroxydecanoyl-[acyl-carrier protein] + NADP+  (cytoplasm)
   Genes: Paeniclostridium_sordellii_SSCC32135__.RAST.CDS.610 or Paeniclostridium_sordellii_SSCC32135__.RAST.CDS.2260 or Paeniclostridium_sordellii_SSCC32135__.RAST.CDS.2414 or Paeniclostridium_sordellii_SSCC32135__.RAST.CDS.2341 or Paeniclostridium_sordellii_SSCC32135__.RAST.CDS.2456 or Paeniclostridium_sordellii_SSCC32135__.RAST.CDS.1678
   MetaNetX MNXR68183

3. 10-methyl-undecanoyl-ACPmalonyl-[acyl-carrier-protein] C-acyltransferase (decarboxylating), EC 2.3.1.41
   10-methyl-undecanoyl-ACP + H+ + Malonyl-[acyl-carrier protein] => 12-methyl-3-oxo-tridecanoyl-ACP + acyl carrier protein + CO2  (cytoplasm)
   Genes: Paeniclostridium_sordellii_SSCC32135__.RAST.CDS.1675 and Paeniclostridium_sordellii_SSCC32135__.RAST.CDS.1680
   MetaNetX MNXR47572

4. 12-methyl-3-oxo-tridecanoyl-ACPNADP+ oxidoreductase, EC 1.1.1.100
   12-methyl-3-oxo-tridecanoyl-ACP + H+ + NADPH <=> 12-methyl-3-hydroxy-tridecanoyl-ACP + NADP+  (cytoplasm)
   Genes: Paeniclostridium_sordellii_SSCC32135__.RAST.CDS.2456 or Paeniclostridium_sordellii_SSCC32135__.RAST.CDS.1678 or Paeniclostridium_sordellii_SSCC32135__.RAST.CDS.2341 or Paeniclostridium_sordellii_SSCC32135__.RAST.CDS.2414 or Paeniclostridium_sordellii_SSCC32135__.RAST.CDS.2260 or Paeniclostridium_sordellii_SSCC32135__.RAST.CDS.610
   MetaNetX MNXR27700

5. 3-oxoacyl-[acyl-carrier-protein] synthase (n-C12:0), EC 2.3.1.41
   Decanoyl-ACP (n-C10:0ACP) + H+ + Malonyl-[acyl-carrier protein] => 3-Oxododecanoyl-[acyl-carrier protein] + acyl carrier protein + CO2  (cytoplasm)
   Genes: Paeniclostridium_sordellii_SSCC32135__.RAST.CDS.1680 and Paeniclostridium_sordellii_SSCC32135__.RAST.CDS.1675
   MetaNetX MNXR81381

6. 3-oxoacyl-[acyl-carrier-protein] reductase (n-C12:0), EC 1.1.1.100
   3-Oxododecanoyl-[acyl-carrier protein] + H+ + NADPH <=> (R)-3-Hydroxydodecanoyl-[acyl-carrier protein] + NADP+  (cytoplasm)
   Genes: Paeniclostridium_sordellii_SSCC32135__.RAST.CDS.610 or Paeniclostridium_sordellii_SSCC32135__.RAST.CDS.2260 or Paeniclostridium_sordellii_SSCC32135__.RAST.CDS.2456 or Paeniclostridium_sordellii_SSCC32135__.RAST.CDS.1678 or Paeniclostridium_sordellii_SSCC32135__.RAST.CDS.2414 or Paeniclostridium_sordellii_SSCC32135__.RAST.CDS.2341
   MetaNetX MNXR68184

7. 12-methyl-tridecanoyl-ACPmalonyl-[acyl-carrier-protein] C-acyltransferase (decarboxylating), EC 2.3.1.41
   12-methyl-tridecanoyl-ACP + H+ + Malonyl-[acyl-carrier protein] => 14-methyl-3-oxo-pentadecanoyl-ACP + acyl carrier protein + CO2  (cytoplasm)
   Genes: Paeniclostridium_sordellii_SSCC32135__.RAST.CDS.1680 and Paeniclostridium_sordellii_SSCC32135__.RAST.CDS.1675
   MetaNetX MNXR47573

8. 14-methyl-3-oxo-pentadecanoyl-ACPNADP+ oxidoreductase, EC 1.1.1.100
   14-methyl-3-oxo-pentadecanoyl-ACP + H+ + NADPH <=> 14-methyl-3-hydroxy-pentadecanoyl-ACP + NADP+  (cytoplasm)
   Genes: Paeniclostridium_sordellii_SSCC32135__.RAST.CDS.610 or Paeniclostridium_sordellii_SSCC32135__.RAST.CDS.2414 or Paeniclostridium_sordellii_SSCC32135__.RAST.CDS.2341 or Paeniclostridium_sordellii_SSCC32135__.RAST.CDS.1678 or Paeniclostridium_sordellii_SSCC32135__.RAST.CDS.2456 or Paeniclostridium_sordellii_SSCC32135__.RAST.CDS.2260
   MetaNetX MNXR27704

9. 3-oxoacyl-[acyl-carrier-protein] synthase (n-C14:0), EC 2.3.1.41
   Dodecanoyl-ACP (n-C12:0ACP) + H+ + Malonyl-[acyl-carrier protein] => 3-Oxotetradecanoyl-[acyl-carrier protein] + acyl carrier protein + CO2  (cytoplasm)
   Genes: Paeniclostridium_sordellii_SSCC32135__.RAST.CDS.1675 and Paeniclostridium_sordellii_SSCC32135__.RAST.CDS.1680
   MetaNetX MNXR81382

10. 3-oxoacyl-[acyl-carrier-protein] reductase (n-C14:0), EC 1.1.1.100
   3-Oxotetradecanoyl-[acyl-carrier protein] + H+ + NADPH <=> (R)-3-Hydroxytetradecanoyl-[acyl-carrier protein] + NADP+  (cytoplasm)
   Genes: Paeniclostridium_sordellii_SSCC32135__.RAST.CDS.2260 or Paeniclostridium_sordellii_SSCC32135__.RAST.CDS.2341 or Paeniclostridium_sordellii_SSCC32135__.RAST.CDS.2414 or Paeniclostridium_sordellii_SSCC32135__.RAST.CDS.2456 or Paeniclostridium_sordellii_SSCC32135__.RAST.CDS.1678 or Paeniclostridium_sordellii_SSCC32135__.RAST.CDS.610
   MetaNetX MNXR68185

11. 3-oxoacyl-[acyl-carrier-protein] synthase (n-C16:0), EC 2.3.1.41
   H+ + Malonyl-[acyl-carrier protein] + Myristoyl-ACP (n-C14:0ACP) => 3-Oxohexadecanoyl-[acyl-carrier protein] + acyl carrier protein + CO2  (cytoplasm)
   Genes: Paeniclostridium_sordellii_SSCC32135__.RAST.CDS.1675 and Paeniclostridium_sordellii_SSCC32135__.RAST.CDS.1680
   MetaNetX MNXR81383

12. 3-oxoacyl-[acyl-carrier-protein] reductase (n-C16:0), EC 1.1.1.100
   3-Oxohexadecanoyl-[acyl-carrier protein] + H+ + NADPH <=> R-3-hydroxypalmitoyl-[acyl-carrier protein] + NADP+  (cytoplasm)
   Genes: Paeniclostridium_sordellii_SSCC32135__.RAST.CDS.610 or Paeniclostridium_sordellii_SSCC32135__.RAST.CDS.2260 or Paeniclostridium_sordellii_SSCC32135__.RAST.CDS.2414 or Paeniclostridium_sordellii_SSCC32135__.RAST.CDS.2341 or Paeniclostridium_sordellii_SSCC32135__.RAST.CDS.1678 or Paeniclostridium_sordellii_SSCC32135__.RAST.CDS.2456
   MetaNetX MNXR68186

13. 3-oxoacyl-[acyl-carrier-protein] synthase (n-C18:0), EC 2.3.1.41
   H+ + Malonyl-[acyl-carrier protein] + Palmitoyl-ACP (n-C16:0ACP) => 3-Oxooctadecanoyl-[acyl-carrier protein] + acyl carrier protein + CO2  (cytoplasm)
   Genes: Paeniclostridium_sordellii_SSCC32135__.RAST.CDS.1675 and Paeniclostridium_sordellii_SSCC32135__.RAST.CDS.1680
   MetaNetX MNXR79893

14. 3-oxoacyl-[acyl-carrier-protein] reductase (n-C18:0), EC 1.1.1.100
   3-Oxooctadecanoyl-[acyl-carrier protein] + H+ + NADPH <=> (R)-3-Hydroxyoctadecanoyl-[acyl-carrier protein] + NADP+  (cytoplasm)
   Genes: Paeniclostridium_sordellii_SSCC32135__.RAST.CDS.1678 or Paeniclostridium_sordellii_SSCC32135__.RAST.CDS.2456 or Paeniclostridium_sordellii_SSCC32135__.RAST.CDS.2341 or Paeniclostridium_sordellii_SSCC32135__.RAST.CDS.2414 or Paeniclostridium_sordellii_SSCC32135__.RAST.CDS.2260 or Paeniclostridium_sordellii_SSCC32135__.RAST.CDS.610
   MetaNetX MNXR27735

15. 2-methylpropionyl-ACPmalonyl-[acyl-carrier-protein] C-acyltransferase (decarboxylating), EC 2.3.1.41
   2-methylpropionyl-ACP,isobutyryl-ACP + H+ + Malonyl-[acyl-carrier protein] => 4-methyl-3-oxo-pentanoyl-ACP + acyl carrier protein + CO2  (cytoplasm)
   Genes: Paeniclostridium_sordellii_SSCC32135__.RAST.CDS.1675 and Paeniclostridium_sordellii_SSCC32135__.RAST.CDS.1680
   MetaNetX MNXR47568

16. 4-methyl-3-oxo-pentanoyl-ACPNADP+ oxidoreductase, EC 1.1.1.100
   4-methyl-3-oxo-pentanoyl-ACP + H+ + NADPH <=> 4-methyl-3-hydroxy-pentanoyl-ACP + NADP+  (cytoplasm)
   Genes: Paeniclostridium_sordellii_SSCC32135__.RAST.CDS.2260 or Paeniclostridium_sordellii_SSCC32135__.RAST.CDS.2341 or Paeniclostridium_sordellii_SSCC32135__.RAST.CDS.2414 or Paeniclostridium_sordellii_SSCC32135__.RAST.CDS.1678 or Paeniclostridium_sordellii_SSCC32135__.RAST.CDS.2456 or Paeniclostridium_sordellii_SSCC32135__.RAST.CDS.610
   MetaNetX MNXR27684

17. 3-methylbutanoyl-ACPmalonyl-[acyl-carrier-protein] C-acyltransferase (decarboxylating), EC 2.3.1.41
   3-methylbutanoyl-ACP,isovaleryl-ACP + H+ + Malonyl-[acyl-carrier protein] => 5-methyl-3-oxo-hexanoyl-ACP + acyl carrier protein + CO2  (cytoplasm)
   Genes: Paeniclostridium_sordellii_SSCC32135__.RAST.CDS.1680 and Paeniclostridium_sordellii_SSCC32135__.RAST.CDS.1675
   MetaNetX MNXR47561

18. 5-methyl-3-oxo-hexanoyl-ACPNADP+ oxidoreductase, EC 1.1.1.100
   5-methyl-3-oxo-hexanoyl-ACP + H+ + NADPH <=> 5-methyl-3-hydroxy-hexanoyl-ACP + NADP+  (cytoplasm)
   Genes: Paeniclostridium_sordellii_SSCC32135__.RAST.CDS.610 or Paeniclostridium_sordellii_SSCC32135__.RAST.CDS.2260 or Paeniclostridium_sordellii_SSCC32135__.RAST.CDS.2414 or Paeniclostridium_sordellii_SSCC32135__.RAST.CDS.2341 or Paeniclostridium_sordellii_SSCC32135__.RAST.CDS.1678 or Paeniclostridium_sordellii_SSCC32135__.RAST.CDS.2456
   MetaNetX MNXR27659

19. 5-methyl-3-hydroxy-hexanoyl-ACP hydro-lyase, EC 4.2.1.59
   5-methyl-3-hydroxy-hexanoyl-ACP => 5-methyl-trans-hex-2-enoyl-ACP + H2O  (cytoplasm)
   MetaNetX MNXR27660

20. 5mthex2eACP[c][e]:nad[c]P+ oxidoreductase (A-specific), EC 1.3.1.10
   5-methyl-trans-hex-2-enoyl-ACP + H+ + NADPH => 5-methyl-hexanoyl-ACP + NADP+  (cytoplasm)
   MetaNetX MNXR27661

21. 5-methyl-hexanoyl-ACPmalonyl-[acyl-carrier-protein] C-acyltransferase (decarboxylating), EC 2.3.1.41
   5-methyl-hexanoyl-ACP + H+ + Malonyl-[acyl-carrier protein] => 7-methyl-3-oxo-octanoyl-ACP + acyl carrier protein + CO2  (cytoplasm)
   Genes: Paeniclostridium_sordellii_SSCC32135__.RAST.CDS.1675 and Paeniclostridium_sordellii_SSCC32135__.RAST.CDS.1680
   MetaNetX MNXR47562

22. 7-methyl-3-oxo-octanoyl-ACPNADP+ oxidoreductase, EC 1.1.1.100
   7-methyl-3-oxo-octanoyl-ACP + H+ + NADPH <=> 7-methyl-3-hydroxy-octanoyl-ACP + NADP+  (cytoplasm)
   Genes: Paeniclostridium_sordellii_SSCC32135__.RAST.CDS.610 or Paeniclostridium_sordellii_SSCC32135__.RAST.CDS.2260 or Paeniclostridium_sordellii_SSCC32135__.RAST.CDS.2456 or Paeniclostridium_sordellii_SSCC32135__.RAST.CDS.1678 or Paeniclostridium_sordellii_SSCC32135__.RAST.CDS.2341 or Paeniclostridium_sordellii_SSCC32135__.RAST.CDS.2414
   MetaNetX MNXR27663

23. 7-methyl-3-hydroxy-octanoyl-ACP hydro-lyase, EC 4.2.1.59
   7-methyl-3-hydroxy-octanoyl-ACP => 7-methyl-trans-oct-2-enoyl-ACP + H2O  (cytoplasm)
   MetaNetX MNXR27664

24. 7mtoct2eACP[c][e]:nad[c]P+ oxidoreductase (A-specific), EC 1.3.1.10
   7-methyl-trans-oct-2-enoyl-ACP + H+ + NADPH => 7-methyl-octanoyl-ACP + NADP+  (cytoplasm)
   MetaNetX MNXR27665

25. 7-methyl-octanoyl-ACPmalonyl-[acyl-carrier-protein] C-acyltransferase (decarboxylating), EC 2.3.1.41
   7-methyl-octanoyl-ACP + H+ + Malonyl-[acyl-carrier protein] => 9-methyl-3-oxo-decanoyl-ACP + acyl carrier protein + CO2  (cytoplasm)
   Genes: Paeniclostridium_sordellii_SSCC32135__.RAST.CDS.1680 and Paeniclostridium_sordellii_SSCC32135__.RAST.CDS.1675
   MetaNetX MNXR47563

26. 9-methyl-3-oxo-decanoyl-ACPNADP+ oxidoreductase, EC 1.1.1.100
   9-methyl-3-oxo-decanoyl-ACP + H+ + NADPH <=> 9-methyl-3-hydroxy-decanoyl-ACP + NADP+  (cytoplasm)
   Genes: Paeniclostridium_sordellii_SSCC32135__.RAST.CDS.2260 or Paeniclostridium_sordellii_SSCC32135__.RAST.CDS.2456 or Paeniclostridium_sordellii_SSCC32135__.RAST.CDS.1678 or Paeniclostridium_sordellii_SSCC32135__.RAST.CDS.2414 or Paeniclostridium_sordellii_SSCC32135__.RAST.CDS.2341 or Paeniclostridium_sordellii_SSCC32135__.RAST.CDS.610
   MetaNetX MNXR27667

27. 9-methyl-3-hydroxy-decanoyl-ACP hydro-lyase, EC 4.2.1.59
   9-methyl-3-hydroxy-decanoyl-ACP => 9-methyl-trans-dec-2-enoyl-ACP + H2O  (cytoplasm)
   MetaNetX MNXR27668

28. 9-methyl-trans-dec-2-enoyl-ACPNAD+ oxidoreductase (A-specific), EC 1.3.1.9
   9-methyl-trans-dec-2-enoyl-ACP + H+ + NADH => 9-methyl-decanoyl-ACP + NAD+  (cytoplasm)
   MetaNetX MNXR27715

29. 9-methyl-decanoyl-ACPmalonyl-[acyl-carrier-protein] C-acyltransferase (decarboxylating), EC 2.3.1.41
   9-methyl-decanoyl-ACP + H+ + Malonyl-[acyl-carrier protein] => 11-methyl-3-oxo-dodecanoyl-ACP + acyl carrier protein + CO2  (cytoplasm)
   Genes: Paeniclostridium_sordellii_SSCC32135__.RAST.CDS.1680 and Paeniclostridium_sordellii_SSCC32135__.RAST.CDS.1675
   MetaNetX MNXR47564

30. 11-methyl-3-oxo-dodecanoyl-ACPNADP+ oxidoreductase, EC 1.1.1.100
   11-methyl-3-oxo-dodecanoyl-ACP + H+ + NADPH <=> 11-methyl-3-hydroxy-dodecanoyl-ACP + NADP+  (cytoplasm)
   Genes: Paeniclostridium_sordellii_SSCC32135__.RAST.CDS.2341 or Paeniclostridium_sordellii_SSCC32135__.RAST.CDS.2414 or Paeniclostridium_sordellii_SSCC32135__.RAST.CDS.1678 or Paeniclostridium_sordellii_SSCC32135__.RAST.CDS.2456 or Paeniclostridium_sordellii_SSCC32135__.RAST.CDS.2260 or Paeniclostridium_sordellii_SSCC32135__.RAST.CDS.610
   MetaNetX MNXR27671

31. 11-methyl-3-hydroxy-dodecanoyl-ACP hydro-lyase, EC 4.2.1.59
   11-methyl-3-hydroxy-dodecanoyl-ACP => 11-methyl-trans-dodec-2-enoyl-ACP + H2O  (cytoplasm)
   MetaNetX MNXR27672

32. 11-methyl-trans-dodec-2-enoyl-ACPNAD+ oxidoreductase (A-specific), EC 1.3.1.9
   11-methyl-trans-dodec-2-enoyl-ACP + H+ + NADH => 11-methyl-dodecanoyl-ACP + NAD+  (cytoplasm)
   MetaNetX MNXR27716

33. 11-methyl-dodecanoyl-ACPmalonyl-[acyl-carrier-protein] C-acyltransferase (decarboxylating), EC 2.3.1.41
   11-methyl-dodecanoyl-ACP + H+ + Malonyl-[acyl-carrier protein] => 13-methyl-3-oxo-tetra-decanoyl-ACP + acyl carrier protein + CO2  (cytoplasm)
   Genes: Paeniclostridium_sordellii_SSCC32135__.RAST.CDS.1680 and Paeniclostridium_sordellii_SSCC32135__.RAST.CDS.1675
   MetaNetX MNXR47565

34. 13-methyl-3-oxo-tetra-decanoyl-ACPNADP+ oxidoreductase, EC 1.1.1.100
   13-methyl-3-oxo-tetra-decanoyl-ACP + H+ + NADPH <=> 13-methyl-3-hydroxy-tetra-decanoyl-ACP + NADP+  (cytoplasm)
   Genes: Paeniclostridium_sordellii_SSCC32135__.RAST.CDS.2260 or Paeniclostridium_sordellii_SSCC32135__.RAST.CDS.2341 or Paeniclostridium_sordellii_SSCC32135__.RAST.CDS.2414 or Paeniclostridium_sordellii_SSCC32135__.RAST.CDS.2456 or Paeniclostridium_sordellii_SSCC32135__.RAST.CDS.1678 or Paeniclostridium_sordellii_SSCC32135__.RAST.CDS.610
   MetaNetX MNXR27675

35. 13-methyl-3-hydroxy-tetra-decanoyl-ACP hydro-lyase, EC 4.2.1.59
   13-methyl-3-hydroxy-tetra-decanoyl-ACP => 13-methyl-trans-tetra-dec-2-enoyl-ACP + H2O  (cytoplasm)
   MetaNetX MNXR27676

36. 13-methyl-trans-tetra-dec-2-enoyl-ACPNAD+ oxidoreductase (A-specific), EC 1.3.1.9
   13-methyl-trans-tetra-dec-2-enoyl-ACP + H+ + NADH => 13-methyl-tetra-decanoyl-ACP + NAD+  (cytoplasm)
   MetaNetX MNXR27717

37. 13-methyl-tetra-decanoyl-ACPmalonyl-[acyl-carrier-protein] C-acyltransferase (decarboxylating), EC 2.3.1.41
   13-methyl-tetra-decanoyl-ACP + H+ + Malonyl-[acyl-carrier protein] => 15-methyl-3-oxo-hexa-decanoyl-ACP + acyl carrier protein + CO2  (cytoplasm)
   Genes: Paeniclostridium_sordellii_SSCC32135__.RAST.CDS.1675 and Paeniclostridium_sordellii_SSCC32135__.RAST.CDS.1680
   MetaNetX MNXR47566

38. 15-methyl-3-oxo-hexa-decanoyl-ACPNADP+ oxidoreductase, EC 1.1.1.100
   15-methyl-3-oxo-hexa-decanoyl-ACP + H+ + NADPH <=> 15-methyl-3-hydroxy-hexa-decanoyl-ACP + NADP+  (cytoplasm)
   Genes: Paeniclostridium_sordellii_SSCC32135__.RAST.CDS.610 or Paeniclostridium_sordellii_SSCC32135__.RAST.CDS.2260 or Paeniclostridium_sordellii_SSCC32135__.RAST.CDS.2414 or Paeniclostridium_sordellii_SSCC32135__.RAST.CDS.2341 or Paeniclostridium_sordellii_SSCC32135__.RAST.CDS.1678 or Paeniclostridium_sordellii_SSCC32135__.RAST.CDS.2456
   MetaNetX MNXR27679

39. 15-methyl-3-hydroxy-hexa-decanoyl-ACP hydro-lyase, EC 4.2.1.59
   15-methyl-3-hydroxy-hexa-decanoyl-ACP => 15-methyl-trans-hexa-dec-2-enoyl-ACP + H2O  (cytoplasm)
   MetaNetX MNXR27680

40. 15mtpalm2eACP[c][e]:nad[c]P+ oxidoreductase (A-specific), EC 1.3.1.10
   15-methyl-trans-hexa-dec-2-enoyl-ACP + H+ + NADPH => 15-methyl-hexa-decanoyl-ACP + NADP+  (cytoplasm)
   MetaNetX MNXR27681

41. 4-methyl-3-oxo-hexanoyl-ACPmalonyl-[acyl-carrier-protein] C-acyltransferase (decarboxylating), EC 2.3.1.41
   2-methylbutanoyl-ACP,2-methylbutyryl-ACP + H+ + Malonyl-[acyl-carrier protein] => 4-methyl-3-oxo-hexanoyl-ACP + acyl carrier protein + CO2  (cytoplasm)
   Genes: Paeniclostridium_sordellii_SSCC32135__.RAST.CDS.1680 and Paeniclostridium_sordellii_SSCC32135__.RAST.CDS.1675
   MetaNetX MNXR47554

42. 4-methyl-3-oxo-hexanoyl-ACPNADP+ oxidoreductase, EC 1.1.1.100
   4-methyl-3-oxo-hexanoyl-ACP + H+ + NADPH <=> 4-methyl-3-hydroxy-hexanoyl-ACP + NADP+  (cytoplasm)
   Genes: Paeniclostridium_sordellii_SSCC32135__.RAST.CDS.610 or Paeniclostridium_sordellii_SSCC32135__.RAST.CDS.2456 or Paeniclostridium_sordellii_SSCC32135__.RAST.CDS.1678 or Paeniclostridium_sordellii_SSCC32135__.RAST.CDS.2341 or Paeniclostridium_sordellii_SSCC32135__.RAST.CDS.2414 or Paeniclostridium_sordellii_SSCC32135__.RAST.CDS.2260
   MetaNetX MNXR27634

43. 4-methyl-3-hydroxy-hexanoyl-ACP hydro-lyase, EC 4.2.1.59
   4-methyl-3-hydroxy-hexanoyl-ACP => 4-methyl-trans-hex-2-enoyl-ACP + H2O  (cytoplasm)
   MetaNetX MNXR27635

44. 4mthex2eACP[c][e]:nad[c]P+ oxidoreductase (A-specific), EC 1.3.1.10
   4-methyl-trans-hex-2-enoyl-ACP + H+ + NADPH => 4-methyl-hexanoyl-ACP + NADP+  (cytoplasm)
   MetaNetX MNXR27636

45. 4-methyl-hexanoyl-ACPmalonyl-[acyl-carrier-protein] C-acyltransferase (decarboxylating), EC 2.3.1.41
   4-methyl-hexanoyl-ACP + H+ + Malonyl-[acyl-carrier protein] => 6-methyl-3-oxo-octanoyl-ACP + acyl carrier protein + CO2  (cytoplasm)
   Genes: Paeniclostridium_sordellii_SSCC32135__.RAST.CDS.1680 and Paeniclostridium_sordellii_SSCC32135__.RAST.CDS.1675
   MetaNetX MNXR47555

46. 6-methyl-3-oxo-octanoyl-ACPNADP+ oxidoreductase, EC 1.1.1.100
   6-methyl-3-oxo-octanoyl-ACP + H+ + NADPH <=> 6-methyl-3-hydroxy-octanoyl-ACP + NADP+  (cytoplasm)
   Genes: Paeniclostridium_sordellii_SSCC32135__.RAST.CDS.610 or Paeniclostridium_sordellii_SSCC32135__.RAST.CDS.2414 or Paeniclostridium_sordellii_SSCC32135__.RAST.CDS.2341 or Paeniclostridium_sordellii_SSCC32135__.RAST.CDS.1678 or Paeniclostridium_sordellii_SSCC32135__.RAST.CDS.2456 or Paeniclostridium_sordellii_SSCC32135__.RAST.CDS.2260
   MetaNetX MNXR27638

47. 6-methyl-3-hydroxy-octanoyl-ACP hydro-lyase, EC 4.2.1.59
   6-methyl-3-hydroxy-octanoyl-ACP => 6-methyl-trans-oct-2-enoyl-ACP + H2O  (cytoplasm)
   MetaNetX MNXR27639

48. 6-methyl-trans-oct-2-enoyl-ACPNAD+ oxidoreductase (A-specific), EC 1.3.1.9
   6-methyl-trans-oct-2-enoyl-ACP + H+ + NADH => 6-methyl-octanoyl-ACP + NAD+  (cytoplasm)
   MetaNetX MNXR27708

49. 6-methyl-octanoyl-ACPmalonyl-[acyl-carrier-protein] C-acyltransferase (decarboxylating), EC 2.3.1.41
   6-methyl-octanoyl-ACP + H+ + Malonyl-[acyl-carrier protein] => 8-methyl-3-oxo-decanoyl-ACP + acyl carrier protein + CO2  (cytoplasm)
   Genes: Paeniclostridium_sordellii_SSCC32135__.RAST.CDS.1675 and Paeniclostridium_sordellii_SSCC32135__.RAST.CDS.1680
   MetaNetX MNXR47556

50. 8-methyl-3-oxo-decanoyl-ACPNADP+ oxidoreductase, EC 1.1.1.100
   8-methyl-3-oxo-decanoyl-ACP + H+ + NADPH <=> 8-methyl-3-hydroxy-decanoyl-ACP + NADP+  (cytoplasm)
   Genes: Paeniclostridium_sordellii_SSCC32135__.RAST.CDS.610 or Paeniclostridium_sordellii_SSCC32135__.RAST.CDS.2260 or Paeniclostridium_sordellii_SSCC32135__.RAST.CDS.2456 or Paeniclostridium_sordellii_SSCC32135__.RAST.CDS.1678 or Paeniclostridium_sordellii_SSCC32135__.RAST.CDS.2341 or Paeniclostridium_sordellii_SSCC32135__.RAST.CDS.2414
   MetaNetX MNXR27642

51. 8-methyl-3-hydroxy-decanoyl-ACP hydro-lyase, EC 4.2.1.59
   8-methyl-3-hydroxy-decanoyl-ACP => 8-methyl-trans-dec-2-enoyl-ACP + H2O  (cytoplasm)
   MetaNetX MNXR27643

52. 8-methyl-trans-dec-2-enoyl-ACPNAD+ oxidoreductase (A-specific), EC 1.3.1.9
   8-methyl-trans-dec-2-enoyl-ACP + H+ + NADH => 8-methyl-decanoyl-ACP + NAD+  (cytoplasm)
   MetaNetX MNXR27709

53. 8-methyl-decanoyl-ACPmalonyl-[acyl-carrier-protein] C-acyltransferase (decarboxylating), EC 2.3.1.41
   8-methyl-decanoyl-ACP + H+ + Malonyl-[acyl-carrier protein] => 10-methyl-3-oxo-dodecanoyl-ACP + acyl carrier protein + CO2  (cytoplasm)
   Genes: Paeniclostridium_sordellii_SSCC32135__.RAST.CDS.1675 and Paeniclostridium_sordellii_SSCC32135__.RAST.CDS.1680
   MetaNetX MNXR47557

54. 10-methyl-3-oxo-dodecanoyl-ACPNADP+ oxidoreductase, EC 1.1.1.100
   10-methyl-3-oxo-dodecanoyl-ACP + H+ + NADPH <=> 10-methyl-3-hydroxy-dodecanoyl-ACP + NADP+  (cytoplasm)
   Genes: Paeniclostridium_sordellii_SSCC32135__.RAST.CDS.610 or Paeniclostridium_sordellii_SSCC32135__.RAST.CDS.1678 or Paeniclostridium_sordellii_SSCC32135__.RAST.CDS.2456 or Paeniclostridium_sordellii_SSCC32135__.RAST.CDS.2414 or Paeniclostridium_sordellii_SSCC32135__.RAST.CDS.2341 or Paeniclostridium_sordellii_SSCC32135__.RAST.CDS.2260
   MetaNetX MNXR27646

55. 10-methyl-3-hydroxy-dodecanoyl-ACP hydro-lyase, EC 4.2.1.59
   10-methyl-3-hydroxy-dodecanoyl-ACP => 10-methyl-trans-dodec-2-enoyl-ACP + H2O  (cytoplasm)
   MetaNetX MNXR27647

56. 10mtddec2eACP[c][e]:nad[c]P+ oxidoreductase (A-specific), EC 1.3.1.10
   10-methyl-trans-dodec-2-enoyl-ACP + H+ + NADPH => 10-methyl-dodecanoyl-ACP + NADP+  (cytoplasm)
   MetaNetX MNXR27648

57. 10-methyl-dodecanoyl-ACPmalonyl-[acyl-carrier-protein] C-acyltransferase (decarboxylating), EC 2.3.1.41
   10-methyl-dodecanoyl-ACP + H+ + Malonyl-[acyl-carrier protein] => 12-methyl-3-oxo-tetra-decanoyl-ACP + acyl carrier protein + CO2  (cytoplasm)
   Genes: Paeniclostridium_sordellii_SSCC32135__.RAST.CDS.1675 and Paeniclostridium_sordellii_SSCC32135__.RAST.CDS.1680
   MetaNetX MNXR47558

58. 12-methyl-3-oxo-tetra-decanoyl-ACPNADP+ oxidoreductase, EC 1.1.1.100
   12-methyl-3-oxo-tetra-decanoyl-ACP + H+ + NADPH <=> 12-methyl-3-hydroxy-tetra-decanoyl-ACP + NADP+  (cytoplasm)
   Genes: Paeniclostridium_sordellii_SSCC32135__.RAST.CDS.2456 or Paeniclostridium_sordellii_SSCC32135__.RAST.CDS.1678 or Paeniclostridium_sordellii_SSCC32135__.RAST.CDS.2341 or Paeniclostridium_sordellii_SSCC32135__.RAST.CDS.2414 or Paeniclostridium_sordellii_SSCC32135__.RAST.CDS.2260 or Paeniclostridium_sordellii_SSCC32135__.RAST.CDS.610
   MetaNetX MNXR27650

59. 12-methyl-3-hydroxy-tetra-decanoyl-ACP hydro-lyase, EC 4.2.1.59
   12-methyl-3-hydroxy-tetra-decanoyl-ACP => 12-methyl-trans-tetra-dec-2-enoyl-ACP + H2O  (cytoplasm)
   MetaNetX MNXR27651

60. 12-methyl-trans-tetra-dec-2-enoyl-ACPNAD+ oxidoreductase (A-specific), EC 1.3.1.9
   12-methyl-trans-tetra-dec-2-enoyl-ACP + H+ + NADH => 12-methyl-tetra-decanoyl-ACP + NAD+  (cytoplasm)
   MetaNetX MNXR27711

61. 12-methyl-tetra-decanoyl-ACPmalonyl-[acyl-carrier-protein] C-acyltransferase (decarboxylating), EC 2.3.1.41
   12-methyl-tetra-decanoyl-ACP + H+ + Malonyl-[acyl-carrier protein] => 14-methyl-3-oxo-hexa-decanoyl-ACP + acyl carrier protein + CO2  (cytoplasm)
   Genes: Paeniclostridium_sordellii_SSCC32135__.RAST.CDS.1675 and Paeniclostridium_sordellii_SSCC32135__.RAST.CDS.1680
   MetaNetX MNXR47559

62. 14-methyl-3-oxo-hexa-decanoyl-ACPNADP+ oxidoreductase, EC 1.1.1.100
   14-methyl-3-oxo-hexa-decanoyl-ACP + H+ + NADPH <=> 14-methyl-3-hydroxy-hexa-decanoyl-ACP + NADP+  (cytoplasm)
   Genes: Paeniclostridium_sordellii_SSCC32135__.RAST.CDS.1678 or Paeniclostridium_sordellii_SSCC32135__.RAST.CDS.2456 or Paeniclostridium_sordellii_SSCC32135__.RAST.CDS.2414 or Paeniclostridium_sordellii_SSCC32135__.RAST.CDS.2341 or Paeniclostridium_sordellii_SSCC32135__.RAST.CDS.2260 or Paeniclostridium_sordellii_SSCC32135__.RAST.CDS.610
   MetaNetX MNXR27654

63. 14-methyl-3-hydroxy-hexa-decanoyl-ACP hydro-lyase, EC 4.2.1.59
   14-methyl-3-hydroxy-hexa-decanoyl-ACP => 14-methyl-trans-hexa-dec-2-enoyl-ACP + H2O  (cytoplasm)
   MetaNetX MNXR27655

64. 14mtpalm2eACP[c][e]:nad[c]P+ oxidoreductase (A-specific), EC 1.3.1.10
   14-methyl-trans-hexa-dec-2-enoyl-ACP + H+ + NADPH => 14-methyl-hexa-decanoyl-ACP + NADP+  (cytoplasm)
   MetaNetX MNXR27656

65. 4-methyl-pentanoyl-ACPmalonyl-[acyl-carrier-protein] C-acyltransferase (decarboxylating), EC 2.3.1.41
   4-methyl-pentanoyl-ACP + H+ + Malonyl-[acyl-carrier protein] => 6-methyl-3-oxo-heptanoyl-ACP + acyl carrier protein + CO2  (cytoplasm)
   Genes: Paeniclostridium_sordellii_SSCC32135__.RAST.CDS.1680 and Paeniclostridium_sordellii_SSCC32135__.RAST.CDS.1675
   MetaNetX MNXR47569

66. 6-methyl-3-oxo-heptanoyl-ACPNADP+ oxidoreductase, EC 1.1.1.100
   6-methyl-3-oxo-heptanoyl-ACP + H+ + NADPH <=> 6-methyl-3-hydroxy-heptanoyl-ACP + NADP+  (cytoplasm)
   Genes: Paeniclostridium_sordellii_SSCC32135__.RAST.CDS.610 or Paeniclostridium_sordellii_SSCC32135__.RAST.CDS.2456 or Paeniclostridium_sordellii_SSCC32135__.RAST.CDS.1678 or Paeniclostridium_sordellii_SSCC32135__.RAST.CDS.2414 or Paeniclostridium_sordellii_SSCC32135__.RAST.CDS.2341 or Paeniclostridium_sordellii_SSCC32135__.RAST.CDS.2260
   MetaNetX MNXR27688

67. 3-oxoacyl-[acyl-carrier-protein] synthase (n-C6:0), EC 2.3.1.41
   Butyryl-ACP (n-C4:0ACP) + H+ + Malonyl-[acyl-carrier protein] => 3-Oxohexanoyl-[acyl-carrier protein] + acyl carrier protein + CO2  (cytoplasm)
   Genes: Paeniclostridium_sordellii_SSCC32135__.RAST.CDS.1680 and Paeniclostridium_sordellii_SSCC32135__.RAST.CDS.1675
   MetaNetX MNXR81385

68. 3-oxoacyl-[acyl-carrier-protein] reductase (n-C6:0), EC 1.1.1.100
   3-Oxohexanoyl-[acyl-carrier protein] + H+ + NADPH <=> (R)-3-Hydroxyhexanoyl-[acyl-carrier protein] + NADP+  (cytoplasm)
   Genes: Paeniclostridium_sordellii_SSCC32135__.RAST.CDS.610 or Paeniclostridium_sordellii_SSCC32135__.RAST.CDS.2260 or Paeniclostridium_sordellii_SSCC32135__.RAST.CDS.1678 or Paeniclostridium_sordellii_SSCC32135__.RAST.CDS.2456 or Paeniclostridium_sordellii_SSCC32135__.RAST.CDS.2341 or Paeniclostridium_sordellii_SSCC32135__.RAST.CDS.2414
   MetaNetX MNXR68190

69. 6-methyl-heptanoyl-ACPmalonyl-[acyl-carrier-protein] C-acyltransferase (decarboxylating), EC 2.3.1.41
   6-methyl-heptanoyl-ACP + H+ + Malonyl-[acyl-carrier protein] => 8-methyl-3-oxo-nonanoyl-ACP + acyl carrier protein + CO2  (cytoplasm)
   Genes: Paeniclostridium_sordellii_SSCC32135__.RAST.CDS.1675 and Paeniclostridium_sordellii_SSCC32135__.RAST.CDS.1680
   MetaNetX MNXR47570

70. 8-methyl-3-oxo-nonanoyl-ACPNADP+ oxidoreductase, EC 1.1.1.100
   8-methyl-3-oxo-nonanoyl-ACP + H+ + NADPH <=> 8-methyl-3-hydroxy-nonanoyl-ACP + NADP+  (cytoplasm)
   Genes: Paeniclostridium_sordellii_SSCC32135__.RAST.CDS.2341 or Paeniclostridium_sordellii_SSCC32135__.RAST.CDS.2414 or Paeniclostridium_sordellii_SSCC32135__.RAST.CDS.2456 or Paeniclostridium_sordellii_SSCC32135__.RAST.CDS.1678 or Paeniclostridium_sordellii_SSCC32135__.RAST.CDS.2260 or Paeniclostridium_sordellii_SSCC32135__.RAST.CDS.610
   MetaNetX MNXR27692

71. 3-oxoacyl-[acyl-carrier-protein] synthase (n-C8:0), EC 2.3.1.41
   H+ + Hexanoyl-ACP (n-C6:0ACP) + Malonyl-[acyl-carrier protein] => 3-Oxooctanoyl-[acyl-carrier protein] + acyl carrier protein + CO2  (cytoplasm)
   Genes: Paeniclostridium_sordellii_SSCC32135__.RAST.CDS.1675 and Paeniclostridium_sordellii_SSCC32135__.RAST.CDS.1680
   MetaNetX MNXR81386

72. 3-oxoacyl-[acyl-carrier-protein] reductase (n-C8:0), EC 1.1.1.100
   3-Oxooctanoyl-[acyl-carrier protein] + H+ + NADPH <=> (R)-3-Hydroxyoctanoyl-[acyl-carrier protein] + NADP+  (cytoplasm)
   Genes: Paeniclostridium_sordellii_SSCC32135__.RAST.CDS.2260 or Paeniclostridium_sordellii_SSCC32135__.RAST.CDS.2456 or Paeniclostridium_sordellii_SSCC32135__.RAST.CDS.1678 or Paeniclostridium_sordellii_SSCC32135__.RAST.CDS.2341 or Paeniclostridium_sordellii_SSCC32135__.RAST.CDS.2414 or Paeniclostridium_sordellii_SSCC32135__.RAST.CDS.610
   MetaNetX MNXR68191

73. 8-methyl-nonanoyl-ACPmalonyl-[acyl-carrier-protein] C-acyltransferase (decarboxylating), EC 2.3.1.41
   8-methyl-nonanoyl-ACP + H+ + Malonyl-[acyl-carrier protein] => 10-methyl-3-oxo-undecanoyl-ACP + acyl carrier protein + CO2  (cytoplasm)
   Genes: Paeniclostridium_sordellii_SSCC32135__.RAST.CDS.1680 and Paeniclostridium_sordellii_SSCC32135__.RAST.CDS.1675
   MetaNetX MNXR47571

74. 10-methyl-3-oxo-undecanoyl-ACPNADP+ oxidoreductase, EC 1.1.1.100
   10-methyl-3-oxo-undecanoyl-ACP + H+ + NADPH <=> 10-methyl-3-hydroxy-undecanoyl-ACP + NADP+  (cytoplasm)
   Genes: Paeniclostridium_sordellii_SSCC32135__.RAST.CDS.610 or Paeniclostridium_sordellii_SSCC32135__.RAST.CDS.2456 or Paeniclostridium_sordellii_SSCC32135__.RAST.CDS.1678 or Paeniclostridium_sordellii_SSCC32135__.RAST.CDS.2341 or Paeniclostridium_sordellii_SSCC32135__.RAST.CDS.2414 or Paeniclostridium_sordellii_SSCC32135__.RAST.CDS.2260
   MetaNetX MNXR27696

75. 3-hydroxyacyl-CoA ((R)-3-hydroxybutanoyl-CoA), EC 4.2.1.55
   (R)-3-hydroxybutanoyl-CoA(4-) <=> crotonoyl-CoA(4-) + H2O  (cytoplasm)
   MetaNetX MNXR154

76. 3-hydroxyacyl-CoA dehydratase (3-hydroxybutanoyl-CoA), EC 4.2.1.17
   (S)-3-hydroxybutanoyl-CoA(4-) <=> crotonoyl-CoA(4-) + H2O  (cytoplasm)
   MetaNetX MNXR1863

77. 2-Methylprop-2-enoyl-CoA (2-Methylbut-2-enoyl-CoA), EC 4.2.1.17
   2-methylcrotonoyl-CoA(4-) + H2O <=> (2S,3S)-3-hydroxy-2-methylbutanoyl-CoA(4-)  (cytoplasm)
   MetaNetX MNXR1873

78. 3-hydroxyacyl-CoA dehydrogenase (2-Methylacetoacetyl-CoA), EC 1.1.1.35
   (2S,3S)-3-hydroxy-2-methylbutanoyl-CoA(4-) + NAD+ <=> 2-methylacetoacetyl-CoA(4-) + H+ + NADH  (cytoplasm)
   MetaNetX MNXR2909

79. Fatty-Acid- Coenzyme A Ligase (Tetradecanoate), EC 6.2.1.3
   ATP + CoA + tetradecanoate (n-C14:0) => AMP + Diphosphate + Tetradecanoyl-CoA (n-C14:0CoA)  (cytoplasm)
   Genes: Paeniclostridium_sordellii_SSCC32135__.RAST.CDS.1804 or Paeniclostridium_sordellii_SSCC32135__.RAST.CDS.3341

80. C160 Fatty Acid Activation, EC 6.2.1.3
   ATP + CoA + Hexadecanoate (n-C16:0) => AMP + Palmitoyl-CoA (n-C16:0CoA) + Diphosphate  (cytoplasm)
   Genes: Paeniclostridium_sordellii_SSCC32135__.RAST.CDS.3341 or Paeniclostridium_sordellii_SSCC32135__.RAST.CDS.1804

81. Fatty-Acid- Coenzyme A Ligase (Hexadecenoate)
   ATP + CoA + Hexadecenoate (n-C16:1) <=> AMP + Hexadecenoyl-CoA (n-C16:1CoA) + Diphosphate  (cytoplasm)
   Genes: Paeniclostridium_sordellii_SSCC32135__.RAST.CDS.3341 or Paeniclostridium_sordellii_SSCC32135__.RAST.CDS.1804
   MetaNetX MNXR99156

82. C180 Fatty Acid Activation, EC 6.2.1.3
   ATP + CoA + octadecanoate (n-C18:0) => AMP + Diphosphate + Stearoyl-CoA (n-C18:0CoA)  (cytoplasm)
   Genes: Paeniclostridium_sordellii_SSCC32135__.RAST.CDS.1804 or Paeniclostridium_sordellii_SSCC32135__.RAST.CDS.3341

83. C181 Fatty Acid Activation, EC 6.2.1.3
   ATP + CoA + octadecenoate (n-C18:1) => AMP + Octadecenoyl-CoA (n-C18:1CoA) + Diphosphate  (cytoplasm)
   Genes: Paeniclostridium_sordellii_SSCC32135__.RAST.CDS.1804 or Paeniclostridium_sordellii_SSCC32135__.RAST.CDS.3341

84. fatty-acid--CoA ligase (ANTEISO15), EC 6.2.1.3
   ATP + CoA + Fatty acid (Anteiso-C15:0) <=> fa4coa,Anteiso-C15:0 CoA Anteisopentadecanoyl-CoA + AMP + Diphosphate  (cytoplasm)
   Genes: Paeniclostridium_sordellii_SSCC32135__.RAST.CDS.1804 or Paeniclostridium_sordellii_SSCC32135__.RAST.CDS.3341
   MetaNetX MNXR27602

85. fatty-acid--CoA ligase (ANTEISO17), EC 6.2.1.3
   ATP + CoA + Fatty acid (Anteiso-C17:0) <=> fa12coa,Anteiso-C17:0 CoA Anteisoheptadecanoyl-CoA + AMP + Diphosphate  (cytoplasm)
   Genes: Paeniclostridium_sordellii_SSCC32135__.RAST.CDS.3341 or Paeniclostridium_sordellii_SSCC32135__.RAST.CDS.1804
   MetaNetX MNXR27605

86. fatty-acid--CoA ligase (ISO14), EC 6.2.1.3
   ATP + CoA + Fatty acid (Iso-C14:0) <=> AMP + fa1coa,Iso-C14:0 CoA Isotetradecanoyl-CoA + Diphosphate  (cytoplasm)
   Genes: Paeniclostridium_sordellii_SSCC32135__.RAST.CDS.3341 or Paeniclostridium_sordellii_SSCC32135__.RAST.CDS.1804
   MetaNetX MNXR27601

87. fatty-acid--CoA ligase (ISO15), EC 6.2.1.3
   ATP + CoA + Fatty acid (Iso-C15:0) <=> AMP + fa3coa,Iso-C15:0 CoA Isopentadecanoyl-CoA + Diphosphate  (cytoplasm)
   Genes: Paeniclostridium_sordellii_SSCC32135__.RAST.CDS.3341 or Paeniclostridium_sordellii_SSCC32135__.RAST.CDS.1804
   MetaNetX MNXR27603

88. fatty-acid--CoA ligase (ISO16), EC 6.2.1.3
   ATP + CoA + Fatty acid (iso-C16:0) <=> AMP + fa6coa,Iso-C16:0 CoA Isohexadecanoyl-CoA + Diphosphate  (cytoplasm)
   Genes: Paeniclostridium_sordellii_SSCC32135__.RAST.CDS.3341 or Paeniclostridium_sordellii_SSCC32135__.RAST.CDS.1804
   MetaNetX MNXR27604

89. fatty-acid--CoA ligase (ISO17), EC 6.2.1.3
   ATP + CoA + Fatty acid (Iso-C17:0) <=> AMP + fa11coa, Iso-C17:0 CoA Isoheptadecanoyl-CoA + Diphosphate  (cytoplasm)
   Genes: Paeniclostridium_sordellii_SSCC32135__.RAST.CDS.1804 or Paeniclostridium_sordellii_SSCC32135__.RAST.CDS.3341
   MetaNetX MNXR27606

90. 3-hydroxyacyl-CoA dehydrogenase (acetoacetyl-CoA), EC 1.1.1.35
   Acetoacetyl-CoA + H+ + NADH <=> (S)-3-hydroxybutanoyl-CoA(4-) + NAD+  (cytoplasm)
   MetaNetX MNXR2899

91. beta-ketoacyl-ACP synthase, EC 2.3.1.41
   Acetyl-ACP + H+ + Malonyl-[acyl-carrier protein] => acyl carrier protein + Acetoacetyl-ACP + CO2  (cytoplasm)
   Genes: Paeniclostridium_sordellii_SSCC32135__.RAST.CDS.1675 and Paeniclostridium_sordellii_SSCC32135__.RAST.CDS.1680
   MetaNetX MNXR83172

92. 3-oxoacyl-[acyl-carrier-protein] reductase (n-C4:0), EC 1.1.1.100
   Acetoacetyl-ACP + H+ + NADPH <=> (3R)-3-Hydroxyacyl-[acyl-carrier protein] + NADP+  (cytoplasm)
   Genes: Paeniclostridium_sordellii_SSCC32135__.RAST.CDS.610 or Paeniclostridium_sordellii_SSCC32135__.RAST.CDS.2456 or Paeniclostridium_sordellii_SSCC32135__.RAST.CDS.1678 or Paeniclostridium_sordellii_SSCC32135__.RAST.CDS.2414 or Paeniclostridium_sordellii_SSCC32135__.RAST.CDS.2341 or Paeniclostridium_sordellii_SSCC32135__.RAST.CDS.2260
   MetaNetX MNXR74285

Genes: Paeniclostridium_sordellii_SSCC32135__.RAST.CDS.610, Paeniclostridium_sordellii_SSCC32135__.RAST.CDS.2260, Paeniclostridium_sordellii_SSCC32135__.RAST.CDS.2414, Paeniclostridium_sordellii_SSCC32135__.RAST.CDS.2341, Paeniclostridium_sordellii_SSCC32135__.RAST.CDS.2456, Paeniclostridium_sordellii_SSCC32135__.RAST.CDS.1678, Paeniclostridium_sordellii_SSCC32135__.RAST.CDS.1675, Paeniclostridium_sordellii_SSCC32135__.RAST.CDS.1680, Paeniclostridium_sordellii_SSCC32135__.RAST.CDS.1804, Paeniclostridium_sordellii_SSCC32135__.RAST.CDS.3341

Subsystem: Fatty acid synthesis